Biotin biosynthesis in Ameyamaea chiangmaiensis

Class: Cofactor biosynthesis. Proteins placed by automatic annotation (unreviewed entries).

Sub-pathway: 7,8-diaminononanoate from 8-amino-7-oxononanoate (SAM route)
Step 1 of 1: adenosylmethionine--8-amino-7-oxononanoate transaminase (EC 2.6.1.62). Genes: bioA (HUK82_04295, A0A850PBV7)
  (8S)-8-amino-7-oxononanoate + S-adenosyl-L-methionine = S-adenosyl-4-methylsulfanyl-2-oxobutanoate + (7R,8S)-7,8-diammoniononanoate [RHEA:16861]

Sub-pathway: biotin from 7,8-diaminononanoate
Step 1 of 2: dethiobiotin synthase (EC 6.3.3.3). Genes: bioD (HUK82_04315, A0A850PB77)
  (7R,8S)-7,8-diammoniononanoate + CO2 + ATP = (4R,5S)-dethiobiotin + ADP + phosphate + 3 H(+) [RHEA:15805]
Step 2 of 2: biotin synthase (EC 2.8.1.6). Genes: bioB (HUK82_12400, A0A850PBN1)
  (4R,5S)-dethiobiotin + (sulfur carrier)-SH + 2 reduced [2Fe-2S]-[ferredoxin] + 2 S-adenosyl-L-methionine = (sulfur carrier)-H + biotin + 2 5'-deoxyadenosine + 2 L-methionine + 2 oxidized [2Fe-2S]-[ferredoxin] [RHEA:22060]
